4-aminobutanoate degradation in Phoenix dactylifera

Class: Amino-acid degradation. Proteins placed by automatic annotation (unreviewed entries).

Member: succinate-semialdehyde dehydrogenase (NAD(+)) (EC 1.2.1.24); succinate-semialdehyde dehydrogenase [NAD(P)(+)] (EC 1.2.1.16). Genes: LOC103721452 (A0A8B7CZN4)
  succinate semialdehyde + NAD(+) + H2O = succinate + NADH + 2 H(+) [RHEA:13217]
